One subsystem of EMBL GEMs Mycobacterium fallax DSM 44179, a genome-scale metabolic model of Mycobacterium fallax DSM 44179: 3 reactions and 11 genes.
The model file names no subsystems; reactions are grouped by the subsystem or pathway that their identifiers have in BiGG, VMH, KEGG or MetaCyc, so a group may be only a fragment of its pathway.

1. Acetyl-CoA synthase (propionate), EC 6.2.1.17
   ATP + CoA + Propionate (n-C3:0) → AMP + Propanoyl-CoA + Diphosphate  (cytosol)
   Genes: WP_085094987.1 or WP_085095963.1 or WP_085098965.1

2. Propionyl-CoA carboxylase, EC 6.4.1.3
   ATP + Bicarbonate + Propanoyl-CoA → ADP + H+ + (S)-Methylmalonyl-CoA + Phosphate  (cytosol)
   Genes: (WP_085095171.1 and WP_085095622.1) or (WP_085095270.1 and WP_085099054.1) or (WP_085097106.1 and WP_085099051.1) or (WP_085097109.1 and WP_085100679.1) or (WP_085099051.1 and WP_085099054.1)

3. (S)-Methylmalonate semialdehyde:NAD+ oxidoreductase (CoA-propanoylating), EC 1.2.1.27
   CoA + NAD+ + (S)-Methylmalonate semialdehyde → CO2 + NADH + Propanoyl-CoA  (cytosol)

Subsystem: Propanoate metabolism